L-cysteine biosynthesis in Mycolicibacterium celeriflavum

Class: Amino-acid biosynthesis. Proteins placed by automatic annotation (unreviewed entries).

Sub-pathway: L-cysteine from L-homocysteine and L-serine
Step 1 of 2: cystathionine beta-synthase (EC 4.2.1.22). Genes: MCEL_43730 (A0A1X0BJD2)
  L-homocysteine + L-serine = L,L-cystathionine + H2O [RHEA:10112]
